Chromatin organisation > DNA methylation > cytosine methylation reader activities > methylation reader (MBD10-11)
Arabidopsis thaliana, MapMan bin assignment (MapMan store resource 532)

Identifier: 12.5.4.3
Parent bin: Chromatin organisation > DNA methylation > cytosine methylation reader activities

Genes assigned to this bin (2):
- MBD11 (methyl-CPG-binding domain 11)
- MBD10 (methyl-CPG-binding domain 10)
